One subsystem of AGORA2 Megamonas rupellensis DSM 19944, a genome-scale metabolic model of Megamonas rupellensis DSM 19944, version 2.01: 7 reactions and 6 genes.
Reactions are grouped by the subsystem they have in other AGORA2 strains.

- chorismate + L-glutamine => anthranilate + L-glutamate + proton + Pyruvate in the cytoplasm. anthranilate synthase (EC 4.1.3.27), encoded by F553_RS0109575 and trpE [F553_RS0109570].
- anthranilate + 5-Phospho-alpha-D-ribose 1-diphosphate => Diphosphate + N-(5-Phospho-D-ribosyl)anthranilate in the cytoplasm. anthranilate phosphoribosyltransferase (EC 2.4.2.18), encoded by trpD [F553_RS0109580].
- chorismate + Ammonium => anthranilate + Water + proton + Pyruvate in the cytoplasm. anthranilate synthase 2 (EC 4.1.3.27), encoded by trpE [F553_RS0109570] and F553_RS0109575.
- 1-(2-Carboxyphenylamino)-1-deoxy-D-ribulose 5-phosphate + proton => C-(3-Indolyl)-glycerol 3-phosphate + Carbon dioxide + Water in the cytoplasm. indole-3-glycerol-phosphate synthase (EC 4.1.1.48), encoded by trpCF [F553_RS0109585].
- C-(3-Indolyl)-glycerol 3-phosphate + L-serine => Glyceraldehyde 3-phosphate + Water + L-tryptophan in the cytoplasm. tryptophan synthase (indoleglycerol phosphate) (EC 4.2.1.20), encoded by trpA [F553_RS0109595] and trpB [F553_RS0109590].
- C-(3-Indolyl)-glycerol 3-phosphate <=> Glyceraldehyde 3-phosphate + Indole in the cytoplasm. (1S,2R)-1-C-(indol-3-yl)glycerol 3-phosphate (EC 4.2.1.20), encoded by trpA [F553_RS0109595] and trpB [F553_RS0109590].
- Indole + L-serine => Water + L-tryptophan in the cytoplasm. tryptophan synthase (indole) (EC 4.2.1.122, 4.2.1.20), encoded by trpB [F553_RS0109590] and trpA [F553_RS0109595].

Subsystem: Tryptophan metabolism